L-histidine degradation into L-glutamate in Bacillus yapensis

Class: Amino-acid degradation. Proteins placed by automatic annotation (unreviewed entries).

Sub-pathway: N-formimidoyl-L-glutamate from L-histidine
Step 1 of 3: histidine ammonia-lyase (EC 4.3.1.3). Genes: hutH (EKG37_11925, A0A431W6F8)
  L-histidine = trans-urocanate + NH4(+) [RHEA:21232]
Step 2 of 3: urocanate hydratase (EC 4.2.1.49). Genes: hutU (EKG37_11920, A0A431W682)
  4-imidazolone-5-propanoate = trans-urocanate + H2O [RHEA:13101]
Step 3 of 3: imidazolonepropionase (EC 3.5.2.7). Genes: hutI (EKG37_11915, A0A431W6L9)
  4-imidazolone-5-propanoate + H2O = N-formimidoyl-L-glutamate [RHEA:23660]
